Cytoskeleton organisation > microfilament network > actin-membrane compartment interaction > NET-type actin-membrane nexus protein families
Punica granatum, MapMan bin assignment (PLAZA 5.0)

Identifier: 20.2.5.1
Parent bin: Cytoskeleton organisation > microfilament network > actin-membrane compartment interaction
Child terms with annotated genes: Cytoskeleton organisation > microfilament network > actin-membrane compartment interaction > NET-type actin-membrane nexus protein families > actin-binding protein (NET1) (4); Cytoskeleton organisation > microfilament network > actin-membrane compartment interaction > NET-type actin-membrane nexus protein families > actin-binding protein (NET2) (2); Cytoskeleton organisation > microfilament network > actin-membrane compartment interaction > NET-type actin-membrane nexus protein families > actin-binding protein (NET3) (2); Cytoskeleton organisation > microfilament network > actin-membrane compartment interaction > NET-type actin-membrane nexus protein families > actin-binding protein (NET4) (3)

Cytoskeleton organisation > microfilament network > actin-membrane compartment interaction > NET-type actin-membrane nexus protein families > actin-binding protein (NET1) (4):
- PGR004G1249
- PGR047G0006
- PGR119G0264
- PGR044G2527

Cytoskeleton organisation > microfilament network > actin-membrane compartment interaction > NET-type actin-membrane nexus protein families > actin-binding protein (NET2) (2):
PGR031G2648, PGR031G2813

Cytoskeleton organisation > microfilament network > actin-membrane compartment interaction > NET-type actin-membrane nexus protein families > actin-binding protein (NET3) (2):
PGR044G0675, PGR119G0264

Cytoskeleton organisation > microfilament network > actin-membrane compartment interaction > NET-type actin-membrane nexus protein families > actin-binding protein (NET4) (3):
PGR004G1249, PGR142G0092, PGR102G2955
